Protein glycosylation in Pedococcus bigeumensis

Class: Protein modification. Proteins placed by automatic annotation (unreviewed entries).

Other members. Genes: EAH86_16750 (A0A502CMN7)
